# Folate transport and metabolism - Actinobacteria bacterium
KEGG pathway abai04981
Organism: Actinobacteria bacterium (Prokaryotes > Bacteria > Actinomycetota > unclassified Actinomycetes)
Derived from the reference map by orthology, which does not show that the pathway is active here.
Only part of this genome's gene assignments is listed here.
Class: Organismal Systems > Digestive system

Genes:
IMCC26256_111934: methionine synthase (B12-dependent) [K00548; EC 2.1.1.13]
IMCC26256_111689: glycine/serine hydroxymethyltransferase [K00600; EC 2.1.2.1]
